Pathway: Nucleocytoplasmic transport - Diabrotica virgifera virgifera (western corn rootworm)
KEGG pathway dvv03013
Organism: Diabrotica virgifera virgifera (western corn rootworm) (Eukaryotes > Animals > Insects > Coleoptera)
The steps and any description are KEGG's general ones. This genome's genes are matched to them by orthology.
Class: Genetic Information Processing > Translation

## Genes
  114327835: aladin [K14320]
  114325908: uncharacterized protein LOC114325908 [K14321]
  114331468: mRNA export factor Gle1 [K18723]
  Dbp80 (114332546): DEAD-box helicase Dbp80 isoform X1 [K18655; EC 5.6.2.7]
  Rae1 (114330379): protein Rae1 [K14298]
  Nup98-96 (126888365): nuclear pore complex protein Nup98-Nup96 isoform X1 [K14297]
  mbo (114337588): nuclear pore complex protein Nup88 [K14318]
  114326109: E3 SUMO-protein ligase RanBP2 [K12172; EC 2.3.2.-]
  RanGAP (126887843): ran GTPase-activating protein 1 [K14319]
  lwr (114329569): SUMO-conjugating enzyme UBC9-B [K10577]
  Sumo (114329603): small ubiquitin-related modifier 2 [K12160]
  Nup160 (126888321): nuclear pore complex protein Nup160 homolog [K14303]
  Nup75 (114324840): nuclear pore complex protein Nup85 [K14304]
  126884328: protein SEC13 homolog [K14004]
  Nup107 (114331519): nuclear pore complex protein Nup107 [K14301]
  Nup133 (114336066): nuclear pore complex protein Nup133 [K14300]
  Nup44A (114324848): nucleoporin SEH1 [K14299]
  114327811: nucleoporin Nup43 [K14305]
  Nup37 (114327711): nucleoporin Nup37 [K14302]
  126887519: nuclear pore glycoprotein p62-like [K14306]
  114326929: nuclear pore complex protein Nup58 isoform X1 [K14307]
  Nup54 (114334782): probable nucleoporin Nup54 isoform X1 [K14308]
  Nup205 (114327681): nuclear pore complex protein Nup205 [K14310]
  Nup154 (114325659): nuclear pore complex protein Nup154 [K14312]
  114332308: nuclear pore complex protein Nup93-1 [K14309]
  126892781: nucleoporin Nup35 [K14313]
  Ndc1 (114336194): nucleoporin Ndc1 [K14315]
  114333783: nuclear pore membrane glycoprotein 210 [K14314]
  Kr-h2 (114331278): Krueppel homolog 2 [K20724]
  Mgtor (114344080): nucleoprotein TPR isoform X1 [K09291]
  Nup50 (114331338): nuclear pore complex protein Nup50 isoform X1 [K14295]
  114339442: importin subunit alpha-1 [K15043]
  126887473: importin subunit alpha-4 [K23583]
  126887407: importin subunit alpha-7 [K15042]
  Fs(2)Ket (114325561): importin subunit beta-1 isoform X1 [K14293]
  114325941: transportin-2 [K18752]
  114328602: transportin-3 isoform X1 [K15436]
  114333903: importin-4 [K20221]
  Karybeta3 (114343213): importin-5 [K20222]
  126884552: importin-7 [K20223]
  126888436: importin-11 [K25201]
  cdm (126885261): importin-13 [K25202]
  126889959: snurportin-1 [K13151]
  114331843: exportin-1 [K14290]
  Cse1 (126884315): exportin-2 [K18423]
  114326902: exportin-4-like [K25203]
  Ranbp21 (114327709): exportin-5 [K14289]
  ebo (114333165): exportin-6 [K25204]
  Ranbp16 (114326683): exportin-7 isoform X1 [K18460]
  Ran (126882357): GTP-binding nuclear protein Ran [K07936]
  114334538: elongation factor 1-alpha [K03231]
  114340053: elongation factor 1-alpha [K03231]
  126883529: elongation factor 1-alpha-like [K03231]
  Phax (114328639): phosphorylated adapter RNA export protein [K14291]
  Cbp80 (126879221): nuclear cap-binding protein subunit 1 [K12882]
  Cbp20 (114333327): nuclear cap-binding protein subunit 2 [K12883]
  Nmd3 (114346214): 60S ribosomal export protein NMD3 [K07562]
  tsu (126880512): RNA-binding protein 8A [K12876]
  mago (114330132): protein mago nashi [K12877]
  114338456: eukaryotic initiation factor 4A-III [K13025; EC 5.6.2.7]
  114325955: apoptotic chromatin condensation inducer in the nucleus isoform X1 [K12875]
  Bin1 (114329814): histone deacetylase complex subunit SAP18 [K14324]
  RnpS1 (114338799): RNA-binding protein with serine-rich domain 1 [K14325]
  Pnn (126879953): pinin [K13114]
  Ref1 (126882900): THO complex subunit 4-A [K12881]
  Upf1 (114325097): regulator of nonsense transcripts 1 [K14326; EC 5.6.2.5, 5.6.2.3]
  Upf2 (126890588): regulator of nonsense transcripts 2 [K14327]
  114332116: regulator of nonsense transcripts 3B [K14328]
  114324824: nuclear RNA export factor 1 isoform X1 [K14284]
  126885607: nuclear RNA export factor 2-like isoform X1 [K14284]
  Nxt1 (114335158): NTF2-related export protein [K14285]
  Hel25E (114331997): ATP-dependent RNA helicase WM6 [K12812; EC 5.6.2.7]
  Pym (114327141): partner of Y14 and mago [K14294]
  Hpr1 (114336534): THO complex subunit 1 isoform X1 [K12878]
  tho2 (114324910): THO complex subunit 2 isoform X1 [K12879]
  thoc5 (126881925): THO complex subunit 5 homolog isoform X1 [K13174]
  thoc6 (114334595): THO complex subunit 6 homolog [K13175]
  thoc7 (126881982): THO complex subunit 7 homolog [K13176]
  tex (114325585): THO complex subunit 3 [K12880]
